Organism: Amborella trichopoda
Source: MapMan bin assignment (PLAZA 5.0)

Lipid transporter (2):
ATR0753G040, ATR0800G177

Phosphate transporter (1):
ATR1093G008

MapMan bin: External stimuli response > symbiont > solute transport
Identifier: 26.10.4
Parent bin: External stimuli response > symbiont
Child terms with annotated genes: External stimuli response > symbiont > solute transport > lipid transporter (STR) (2); External stimuli response > symbiont > solute transport > phosphate transporter (PT4) (1)
